Pathway: Tyrosine metabolism - Corynebacterium renale
KEGG pathway crl00350
Organism: Corynebacterium renale (Prokaryotes > Bacteria > Actinomycetota > Corynebacterium)
Genes are placed on KEGG's reference pathway by orthology. The organism may not use every step.
Class: Metabolism > Amino acid metabolism

Reactions
* L-Tyrosine <=> 3-(4-Hydroxyphenyl)pyruvate. L-Tyrosine + 2-Oxoglutarate <=> 3-(4-Hydroxyphenyl)pyruvate + L-Glutamate (R00734, EC 2.6.1.9). Catalysed by histidinol-phosphate aminotransferase: pat (NCTC7448_00931), hisC (NCTC7448_02192).
* 2,5-Dihydroxybenzoate => Maleylpyruvate. 2,5-Dihydroxybenzoate + Oxygen <=> Maleylpyruvate (R02656, EC 1.13.11.4). Catalysed by gentisate 1,2-dioxygenase: NCTC7448_01562.
* Maleylpyruvate <=> 3-Fumarylpyruvate (R03868, EC 5.2.1.4). Catalysed by maleylpyruvate isomerase: NCTC7448_01560.
* 3-Fumarylpyruvate => Pyruvate + Fumarate. 3-Fumarylpyruvate + H2O <=> Fumarate + Pyruvate (R01085, EC 3.7.1.5). Catalysed by acylpyruvate hydrolase: NagK (NCTC7448_01561).
* Succinate semialdehyde => Succinate. Succinate semialdehyde + NAD+ + H2O <=> Succinate + NADH + H+ (R00713, EC 1.2.1.16). Catalysed by succinate-semialdehyde dehydrogenase / glutarate-semialdehyde dehydrogenase: gabD2 (NCTC7448_00238), gabD1 (NCTC7448_01115).
* Succinate semialdehyde => Succinate. Succinate semialdehyde + NADP+ + H2O <=> Succinate + NADPH + H+ (R00714, EC 1.2.1.16, 1.2.1.79). Catalysed by succinate-semialdehyde dehydrogenase / glutarate-semialdehyde dehydrogenase: gabD2, gabD1.
